A KEGG organism pathway
Organism: Sitophilus oryzae (rice weevil) (Eukaryotes > Animals > Insects > Coleoptera)
The steps and any description are KEGG's general ones. This genome's genes are matched to them by orthology.

Reactions
  UDP-alpha-D-galactose + Procollagen 5-hydroxy-L-lysine <=> UDP + 5-(D-Galactosyloxy)-L-lysine-procollagen (R03380, EC 2.4.1.50). Catalysed by collagen beta-1,O-galactosyltransferase: 115875496, 115883144.
  UDP-N-acetyl-D-galactosamine + [Protein]-L-serine <=> UDP + Tn antigen (R05907, EC 2.4.1.41). Catalysed by polypeptide N-acetylgalactosaminyltransferase: Pgant1 (115875939), 115876359, Pgant9 (115878243), Pgant5 (115879464), 115884217, Pgant2 (115886920), Pgant6 (115889485), 115890377.
  UDP-D-galactose + Tn antigen <=> UDP + Thomsen-Friedenreich antigen (R05908, EC 2.4.1.122). Catalysed by glycoprotein-N-acetylgalactosamine 3-beta-galactosyltransferase: 115888217, C1GalTA (115888375), 115888388, 115891901.
  Dolichyl phosphate D-mannose + [Protein]-L-serine <=> Dolichyl phosphate + G13027 (R07620, EC 2.4.1.109). Catalysed by dolichyl-phosphate-mannose-protein mannosyltransferase: twisted (115881226), rt (115881602).
  UDP-D-xylose + G13051 <=> UDP + G03532 (R09290, EC 2.4.2.42). Catalysed by UDP-D-xylose:beta-D-glucoside alpha-1,3-D-xylosyltransferase: shams (115886690).
  GDP-L-fucose + [Protein]-L-serine <=> GDP + G13052 (R09295, EC 2.4.1.221). Catalysed by peptide-O-fucosyltransferase: 115878929.
  UDP-N-acetyl-D-glucosamine + G13052 <=> UDP + G13053 (R09296, EC 2.4.1.222). Catalysed by fringe: 115876239.
  UDP-N-acetyl-D-glucosamine + [Protein]-L-serine <=> UDP + G12573 (R09304, EC 2.4.1.255). Catalysed by protein O-GlcNAc transferase: 115888249; EGF domain-specific O-GlcNAc transferase: Eogt (115881645).
  UDP-D-glucose + [Protein]-L-serine <=> UDP + G13051 (R09315, EC 2.4.1.376). Catalysed by EGF-domain serine glucosyl/xylosyltransferase: 115889520.
  UDP-D-glucose + G13052 <=> UDP + G10981 (R09316, EC 2.4.1.-). Catalysed by UDP-glucose:O-linked fucose beta-1,3-glucosyltransferase: 115878281.
  UDP-D-glucuronate + Thomsen-Friedenreich antigen <=> UDP + Glucuronylated core 1 glycans (linear) (R12482, EC 2.4.1.135). Catalysed by beta-1,3-glucuronyltransferase P: 115876882.
  UDP-D-xylose + G03532 <=> UDP + G10913 (R12637, EC 2.4.2.62). Catalysed by xylosyl alpha-1,3-xylosyltransferase: 115886385.

The pathway described above: Other types of O-glycan biosynthesis - Sitophilus oryzae (rice weevil)
KEGG pathway soy00514
Class: Metabolism > Glycan biosynthesis and metabolism

O-linked glycosylation is the attachment of monosaccharides to the hydroxyl groups of amino acids, mostly serine and threonine, and is found in eukaryotes, archaea and bacteria. O-glycans exhibit diverse types of modifications where the innermost monosaccharide is N-acetylgalactosamine (map00512), mannose in mammals (map00515), and others (this map) including N-acetylglucosamine, fucose, glucose, galactose, mannose in yeast and arabinose in plants.
